Pathway: D-Amino acid metabolism - Carboxydothermus hydrogenoformans
KEGG pathway chy00470
Organism: Carboxydothermus hydrogenoformans (Prokaryotes > Bacteria > Clostridia > Carboxydothermus)
Derived from the reference map by orthology, which does not show that the pathway is active here.
Class: Metabolism > Metabolism of other amino acids

[Reactions]
  L-Alanine <=> D-Alanine (R00401, EC 5.1.1.1). Catalysed by alanine racemase: alr (CHY_0667).
  D-Alanine => D-Alanyl-D-alanine. ATP + 2 D-Alanine <=> ADP + Orthophosphate + D-Alanyl-D-alanine (R01150, EC 6.3.2.4). Catalysed by D-alanine-D-alanine ligase: ddl (CHY_1346).
  D-Glutamine => D-Glutamate. D-Glutamine + H2O <=> D-Glutamate + Ammonia (R01579, EC 3.5.1.2). Catalysed by phosphoribosylformylglycinamidine synthase subunit PurQ / glutaminase: purQ (CHY_1073).
  D-Glutamate => UDP-N-acetylmuramoyl-L-alanyl-D-glutamate. ATP + UDP-N-acetylmuramoyl-L-alanine + D-Glutamate <=> ADP + Orthophosphate + UDP-N-acetylmuramoyl-L-alanyl-D-glutamate (R02783, EC 6.3.2.9). Catalysed by UDP-N-acetylmuramoylalanine--D-glutamate ligase: murD (CHY_2071).
  L-Glutamate <=> D-Glutamate (R00260, EC 5.1.1.3). Catalysed by glutamate racemase: murI (CHY_0306).
  D-Serine <=> Pyruvate. D-Serine <=> Pyruvate + Ammonia (R00221, EC 4.3.1.18). Catalysed by D-serine dehydratase: dsdA (CHY_0067).
  LL-2,6-Diaminoheptanedioate <=> meso-2,6-Diaminoheptanedioate (R02735, EC 5.1.1.7). Catalysed by diaminopimelate epimerase: dapF (CHY_1493).
  meso-2,6-Diaminoheptanedioate => L-Lysine. meso-2,6-Diaminoheptanedioate <=> L-Lysine + CO2 (R00451, EC 4.1.1.20). Catalysed by diaminopimelate decarboxylase: lysA (CHY_1951).

[Compounds on the reference map, across all species]
Pyruvate; L-Glutamate; 2-Oxoglutarate; Oxaloacetate; Glycine; L-Alanine; L-Lysine; L-Aspartate; L-Arginine; L-Glutamine; L-Serine; L-Methionine; L-Ornithine; L-Phenylalanine; Acetaldehyde; L-Cysteine; D-Alanine; Putrescine; L-Histidine; L-Proline; Phenylpyruvate; L-Threonine; D-Glutamate; D-Aspartate; 5-Aminopentanoate; 2,5-Dioxopentanoate; D-Ornithine; N-Acetyl-L-glutamate; LL-2,6-Diaminoheptanedioate; meso-2,6-Diaminoheptanedioate; UDP-N-acetylmuramoyl-L-alanyl-D-glutamate; D-Lysine; D-Serine; D-Proline; D-Arginine; D-Cysteine; D-Glutamine; D-Threonine; D-Methionine; D-Alanyl-D-alanine; 5-Amino-2-oxopentanoic acid; Hydroxyproline; 4-Methylthio-2-oxobutanoic acid; Bacitracin; Cadaverine; D-Lombricine; 5-Oxo-D-proline; D-Phenylalanine; N-Phospho-D-lombricine; 6-Amino-2-oxohexanoate; 2-Amino-4-oxopentanoic acid; cis-4-Hydroxy-D-proline; 1-Pyrroline-2-carboxylate; 5-Guanidino-2-oxopentanoate; 5-D-Glutamyl-D-glutamyl-peptide; (2R,4S)-2,4-Diaminopentanoate; O-D-Alanyl-poly(ribitol phosphate); 1-Pyrroline-4-hydroxy-2-carboxylate; D-Alanyl-alanyl-poly(glycerolphosphate); (2R,5S)-2,5-Diaminohexanoate; N-Acetyl-D-phenylalanine; 2-Amino-5-oxohexanoate; Linatine; 2-Oxo-4-hydroxy-5-aminovalerate; Pyrrole-2-carboxylate; D-Histidine; Staphylopine; (2S)-2-Amino-4-{[(1R)-1-carboxy-2-(1H-imidazol-4-yl)ethyl]amino}butanoate; N-Acetyl-D-glutamate

[Related pathways]
  Glycolysis / Gluconeogenesis; Citrate cycle (TCA cycle); Alanine, aspartate and glutamate metabolism; Glycine, serine and threonine metabolism; Cysteine and methionine metabolism; Lysine biosynthesis; Lysine degradation; Arginine and proline metabolism; Histidine metabolism; Phenylalanine metabolism; Peptidoglycan biosynthesis; Pyruvate metabolism
